Glutathione metabolism in Escherichia coli ERR2221398
Subsystem of AGORA2 Escherichia coli ERR2221398, a genome-scale metabolic model of Escherichia coli ERR2221398, version 2.01. It holds 8 reactions and 13 genes.

1. (5-Glutamyl)-peptide:amino-acid 5-glutamyltransferase (5GLUP5T1), EC 2.3.2.2
   L-3-Cyanoalanine + L-glutamate + proton <-> gamma-Glutamyl-beta-cyanoalanine + Water  (cytosol)
   Genes: ERR2221398.contigs.RAST.CDS.1433
   MetaNetX MNXR74185

2. (5-Glutamyl)-peptide:amino-acid 5-glutamyltransferase (5GLUP5T2), EC 2.3.2.2
   L-3-Cyanoalanine + L-glutamate + 2 proton -> gamma-Glutamyl-3-aminopropiononitrile + Carbon dioxide + Water  (cytosol)
   Genes: ERR2221398.contigs.RAST.CDS.1433
   MetaNetX MNXR79647

3. Alanyl Aminopeptidase (Cys-Gly) (AMPTASECG), EC 3.4.11.1, 3.4.11.2, 3.4.11.23, 3.4.13.-, 3.4.13.18
   L-cysteinylglycine + Water -> L-cysteine + Glycine  (cytosol)
   Genes: ERR2221398.contigs.RAST.CDS.4816 or ERR2221398.contigs.RAST.CDS.666 or ERR2221398.contigs.RAST.CDS.4302 or ERR2221398.contigs.RAST.CDS.2545 or ERR2221398.contigs.RAST.CDS.1743 or ERR2221398.contigs.RAST.CDS.2274 or ERR2221398.contigs.RAST.CDS.4430 or (ERR2221398.contigs.RAST.CDS.4551 or ERR2221398.contigs.RAST.CDS.2274)
   Rhea 28786; KEGG R00899; MetaNetX MNXR95828

4. Gamma-Glutamylcysteine Synthetase (GLUCYS), EC 6.3.2.2
   ATP + L-cysteine + L-glutamate -> ADP + gamma-L-Glutamyl-L-cysteine + proton + hydrogenphosphate  (cytosol)
   Genes: ERR2221398.contigs.RAST.CDS.1144
   Rhea 13288; KEGG R00894; MetaNetX MNXR100074

5. Glutathione Synthetase (GTHS), EC 6.3.2.3
   ATP + gamma-L-Glutamyl-L-cysteine + Glycine -> ADP + Reduced glutathione + proton + hydrogenphosphate  (cytosol)
   Genes: ERR2221398.contigs.RAST.CDS.3117
   Rhea 13560; KEGG R00497; MetaNetX MNXR100450

6. Glutathione Peroxidase (GTHP), EC 1.11.1.9
   2 Reduced glutathione + Hydrogen peroxide -> Oxidized glutathione + 2 Water  (cytosol)
   Genes: ERR2221398.contigs.RAST.CDS.2607
   MetaNetX MNXR2828

7. glutathione disulfide reductase (GTHRD), EC 1.8.1.7
   2 Reduced glutathione + Nicotinamide adenine dinucleotide phosphate <-> Oxidized glutathione + proton + Nicotinamide adenine dinucleotide phosphate - reduced  (cytosol)
   Genes: ERR2221398.contigs.RAST.CDS.867
   MetaNetX MNXR2826

8. Gamma-glutamyltransferase (GGTA), EC 2.3.2.2
   L-cysteinylglycine + L-glutamate -> Reduced glutathione + Water  (cytosol)
   Genes: ERR2221398.contigs.RAST.CDS.1433
   MetaNetX MNXR31648

Genes: ERR2221398.contigs.RAST.CDS.1433, ERR2221398.contigs.RAST.CDS.4816, ERR2221398.contigs.RAST.CDS.666, ERR2221398.contigs.RAST.CDS.4302, ERR2221398.contigs.RAST.CDS.2545, ERR2221398.contigs.RAST.CDS.1743, ERR2221398.contigs.RAST.CDS.2274, ERR2221398.contigs.RAST.CDS.4430, ERR2221398.contigs.RAST.CDS.4551, ERR2221398.contigs.RAST.CDS.1144, ERR2221398.contigs.RAST.CDS.2607, ERR2221398.contigs.RAST.CDS.867, ERR2221398.contigs.RAST.CDS.3117